Organism: Tarenaya hassleriana
Source: PlantRegMap
Method: promoter scan with the factor's binding motif, no further support

Genes with the motif in their promoter (747):
LOC104798352, LOC104798428, LOC104798521, LOC104798647, LOC104798738, LOC104798741, LOC104798783, LOC104798789, LOC104798816, LOC104798825, LOC104798834, LOC104798840, LOC104798909, LOC104798918, LOC104798953, LOC104799073, LOC104799076, LOC104799132, LOC104799186, LOC104799222, LOC104799257, LOC104799268, LOC104799320, LOC104799368, LOC104799467,
LOC104799542, LOC104799556, LOC104799665, LOC104799700, LOC104799704, LOC104799722, LOC104799744, LOC104799760, LOC104799766, LOC104799793, LOC104799851, LOC104799858, LOC104799897, LOC104799958, LOC104799966, LOC104799974, LOC104800007, LOC104800020, LOC104800026, LOC104800031, LOC104800053, LOC104800073, LOC104800102, LOC104800118, LOC104800125,
LOC104800130, LOC104800147, LOC104800156, LOC104800187, LOC104800265, LOC104800272, LOC104800361, LOC104800385, LOC104800402, LOC104800415, LOC104800475, LOC104800492, LOC104800514, LOC104800630, LOC104800641, LOC104800661, LOC104800698, LOC104800727, LOC104800776, LOC104800779, LOC104800852, LOC104800889, LOC104800922, LOC104801025, LOC104801026,
LOC104801060, LOC104801061, LOC104801124, LOC104801126, LOC104801143, LOC104801146, LOC104801152, LOC104801167, LOC104801180, LOC104801197, LOC104801219, LOC104801238, LOC104801239, LOC104801263, LOC104801267, LOC104801274, LOC104801286, LOC104801295, LOC104801304, LOC104801376, LOC104801409, LOC104801442, LOC104801445, LOC104801474, LOC104801501,
LOC104801517, LOC104801531, LOC104801534, LOC104801613, LOC104801726, LOC104801835, LOC104801873, LOC104801888, LOC104801898, LOC104801904, LOC104801926, LOC104801929, LOC104801942, LOC104801943, LOC104801946, LOC104801949, LOC104801958, LOC104802098, LOC104802157, LOC104802166, LOC104802167, LOC104802190, LOC104802216, LOC104802247, LOC104802251,
LOC104802266, LOC104802269, LOC104802381, LOC104802457, LOC104802530, LOC104802550, LOC104802614, LOC104802615, LOC104802639, LOC104802642, LOC104802688, LOC104802739, LOC104802794, LOC104802796, LOC104802820, LOC104802875, LOC104802891, LOC104802919, LOC104802952, LOC104802973, LOC104803059, LOC104803094, LOC104803140, LOC104803186, LOC104803189,
LOC104803321, LOC104803387, LOC104803404, LOC104803429, LOC104803431, LOC104803465, LOC104803494, LOC104803509, LOC104803514, LOC104803546, LOC104803603, LOC104803797, LOC104803802, LOC104803850, LOC104803861, LOC104803863, LOC104803974, LOC104803987, LOC104804047, LOC104804065, LOC104804090, LOC104804120, LOC104804146, LOC104804245, LOC104804246,
LOC104804308, LOC104804355, LOC104804357, LOC104804373, LOC104804388, LOC104804401, LOC104804405, LOC104804453, LOC104804526, LOC104804576, LOC104804586, LOC104804635, LOC104804636, LOC104804660, LOC104804680, LOC104804682, LOC104804698, LOC104804790, LOC104804830, LOC104804835, LOC104804862, LOC104804883, LOC104804908, LOC104804920, LOC104804967,
LOC104804969, LOC104804983, LOC104805007, LOC104805008, LOC104805044, LOC104805045, LOC104805073, LOC104805100, LOC104805102, LOC104805105, LOC104805140, LOC104805178, LOC104805179, LOC104805180, LOC104805240, LOC104805241, LOC104805255, LOC104805256, LOC104805316, LOC104805327, LOC104805341, LOC104805368, LOC104805508, LOC104805526, LOC104805537,
LOC104805598, LOC104805618, LOC104805684, LOC104805693, LOC104805745, LOC104805767, LOC104805855, LOC104805856, LOC104805859, LOC104805938, LOC104805944, LOC104805984, LOC104806016, LOC104806217, LOC104806224, LOC104806291, LOC104806337, LOC104806393, LOC104806403, LOC104806424, LOC104806438, LOC104806454, LOC104806457, LOC104806497, LOC104806503,
LOC104806510, LOC104806541, LOC104806546, LOC104806559, LOC104806570, LOC104806719, LOC104806848, LOC104806884, LOC104806886, LOC104806963, LOC104806974, LOC104807011, LOC104807012, LOC104807029, LOC104807030, LOC104807031, LOC104807049, LOC104807088, LOC104807148, LOC104807206, LOC104807252, LOC104807304, LOC104807365, LOC104807369, LOC104807401,
LOC104807500, LOC104807586, LOC104807622, LOC104807641, LOC104807645, LOC104807655, LOC104807814, LOC104807835, LOC104807843, LOC104807868, LOC104807906, LOC104807956, LOC104807968, LOC104807971, LOC104808006, LOC104808011, LOC104808060, LOC104808081, LOC104808134, LOC104808378, LOC104808567, LOC104808600, LOC104808835, LOC104808871, LOC104808925,
LOC104808934, LOC104809000, LOC104809029, LOC104809083, LOC104809173, LOC104809183, LOC104809495, LOC104809521, LOC104809537, LOC104809576, LOC104809664, LOC104809691, LOC104809701, LOC104809779, LOC104809818, LOC104809877, LOC104809906, LOC104809923, LOC104809952, LOC104809956, LOC104809965, LOC104809988, LOC104810011, LOC104810036, LOC104810042,
LOC104810043, LOC104810149, LOC104810150, LOC104810171, LOC104810177, LOC104810179, LOC104810192, LOC104810213, LOC104810314, LOC104810321, LOC104810376, LOC104810388, LOC104810401, LOC104810594, LOC104810597, LOC104810609, LOC104810619, LOC104810732, LOC104810765, LOC104810812, LOC104810890, LOC104810895, LOC104810927, LOC104810993, LOC104811045,
LOC104811047, LOC104811084, LOC104811131, LOC104811174, LOC104811230, LOC104811245, LOC104811292, LOC104811322, LOC104811441, LOC104811451, LOC104811635, LOC104811694, LOC104811736, LOC104811801, LOC104811803, LOC104811963, LOC104811985, LOC104812006, LOC104812131, LOC104812134, LOC104812195, LOC104812204, LOC104812342, LOC104812404, LOC104812515,
LOC104812557, LOC104812629, LOC104812685, LOC104812749, LOC104812765, LOC104812805, LOC104812875, LOC104812903, LOC104812968, LOC104812969, LOC104812988, LOC104813005, LOC104813015, LOC104813105, LOC104813202, LOC104813274, LOC104813295, LOC104813319, LOC104813368, LOC104813375, LOC104813392, LOC104813426, LOC104813462, LOC104813463, LOC104813527,
LOC104813792, LOC104813826, LOC104813839, LOC104813854, LOC104814047, LOC104814052, LOC104814077, LOC104814078, LOC104814134, LOC104814147, LOC104814172, LOC104814188, LOC104814233, LOC104814239, LOC104814274, LOC104814356, LOC104814449, LOC104814462, LOC104814585, LOC104814655, LOC104814658, LOC104814735, LOC104814747, LOC104814808, LOC104814816,
LOC104814844, LOC104814860, LOC104814861, LOC104814902, LOC104814916, LOC104814951, LOC104814993, LOC104815153, LOC104815177, LOC104815204, LOC104815250, LOC104815280, LOC104815282, LOC104815293, LOC104815295, LOC104815408, LOC104815419, LOC104815458, LOC104815555, LOC104815573, LOC104815574, LOC104815600, LOC104815702, LOC104815890, LOC104815894,
LOC104815896, LOC104815930, LOC104815945, LOC104815946, LOC104815959, LOC104815960, LOC104816018, LOC104816043, LOC104816054, LOC104816064, LOC104816070, LOC104816092, LOC104816094, LOC104816100, LOC104816170, LOC104816364, LOC104816444, LOC104816465, LOC104816471, LOC104816487, LOC104816536, LOC104816542, LOC104816646, LOC104816656, LOC104816658,
LOC104816667, LOC104816674, LOC104816746, LOC104816800, LOC104816878, LOC104816946, LOC104816950, LOC104816957, LOC104816972, LOC104816995, LOC104817159, LOC104817178, LOC104817297, LOC104817311, LOC104817323, LOC104817353, LOC104817373, LOC104817417, LOC104817435, LOC104817493, LOC104817539, LOC104817540, LOC104817541, LOC104817555, LOC104817556,
LOC104817569, LOC104817606, LOC104817639, LOC104817660, LOC104817764, LOC104817791, LOC104817810, LOC104817836, LOC104817980, LOC104818101, LOC104818150, LOC104818205, LOC104818286, LOC104818365, LOC104818466, LOC104818482, LOC104818505, LOC104818551, LOC104818554, LOC104818570, LOC104818625, LOC104818658, LOC104818763, LOC104818772, LOC104818783,
LOC104818841, LOC104818874, LOC104818887, LOC104818905, LOC104818961, LOC104819009, LOC104819064, LOC104819141, LOC104819171, LOC104819180, LOC104819218, LOC104819224, LOC104819237, LOC104819267, LOC104819291, LOC104819378, LOC104819390, LOC104819442, LOC104819473, LOC104819498, LOC104819505, LOC104819507, LOC104819636, LOC104819804, LOC104819874,
LOC104819924, LOC104819948, LOC104819974, LOC104819988, LOC104820141, LOC104820154, LOC104820155, LOC104820159, LOC104820176, LOC104820190, LOC104820199, LOC104820291, LOC104820390, LOC104820446, LOC104820454, LOC104820500, LOC104820521, LOC104820626, LOC104820629, LOC104820638, LOC104820696, LOC104820735, LOC104820738, LOC104820840, LOC104820859,
LOC104820926, LOC104820988, LOC104820991, LOC104820998, LOC104820999, LOC104821046, LOC104821131, LOC104821139, LOC104821203, LOC104821305, LOC104821349, LOC104821350, LOC104821362, LOC104821611, LOC104821619, LOC104821634, LOC104821659, LOC104821790, LOC104821798, LOC104821850, LOC104821870, LOC104821875, LOC104821881, LOC104821967, LOC104821996,
LOC104822064, LOC104822088, LOC104822189, LOC104822219, LOC104822266, LOC104822313, LOC104822314, LOC104822418, LOC104822549, LOC104822568, LOC104822606, LOC104822609, LOC104822610, LOC104822611, LOC104822616, LOC104822622, LOC104822664, LOC104822703, LOC104822727, LOC104822799, LOC104822803, LOC104822807, LOC104822905, LOC104822942, LOC104822972,
LOC104822973, LOC104823022, LOC104823054, LOC104823090, LOC104823112, LOC104823119, LOC104823134, LOC104823185, LOC104823213, LOC104823222, LOC104823302, LOC104823341, LOC104823367, LOC104823409, LOC104823510, LOC104823519, LOC104823611, LOC104823654, LOC104823755, LOC104823895, LOC104823897, LOC104824005, LOC104824061, LOC104824125, LOC104824231,
LOC104824266, LOC104824267, LOC104824365, LOC104824429, LOC104824485, LOC104824502, LOC104824530, LOC104824537, LOC104824560, LOC104824602, LOC104824630, LOC104824653, LOC104824663, LOC104824665, LOC104824784, LOC104824888, LOC104824969, LOC104824971, LOC104825030, LOC104825096, LOC104825108, LOC104825167, LOC104825172, LOC104825200, LOC104825258,
LOC104825491, LOC104825524, LOC104825573, LOC104825793, LOC104825804, LOC104825820, LOC104825954, LOC104825956, LOC104825973, LOC104826007, LOC104826080, LOC104826108, LOC104826111, LOC104826125, LOC104826129, LOC104826138, LOC104826176, LOC104826277, LOC104826285, LOC104826309, LOC104826407, LOC104826476, LOC104826530, LOC104826545, LOC104826570,
LOC104826586, LOC104826655, LOC104826671, LOC104826735, LOC104826773, LOC104826908, LOC104826994, LOC104826996, LOC104827002, LOC104827012, LOC104827071, LOC104827082, LOC104827106, LOC104827121, LOC104827131, LOC104827144, LOC104827216, LOC104827251, LOC104827294, LOC104827295, LOC104827335, LOC104827383, LOC104827403, LOC104827436, LOC104827549,
LOC104827571, LOC104827602, LOC104827664, LOC104827665, LOC104827676, LOC104827684, LOC104827710, LOC104827728, LOC104827741, LOC104827743, TRNAA-AGC, TRNAA-CGC, TRNAD-GUC, TRNAH-GUG, TRNAK-CUU, TRNAN-GUU, TRNAQ-UUG, TRNAR-UCG, TRNAR-UCU, TRNAS-UGA, TRNAV-AAC, TRNAW-CCA

Regulon: LOC104801423 targets
Product: ethylene-responsive transcription factor RAP2-9
